Glutathione metabolism in Photobacterium phosphoreum
Subsystem of Photobacterium_phosphoreum_S20_bc16_testmultiplegenomes (TheMEMOLab/SalmonMicrobialGenomeAtlas_SMGA), a genome-scale metabolic model of Photobacterium phosphoreum. It holds 7 reactions and 13 genes.
The model file names no subsystems; reactions are grouped by the subsystem or pathway that their identifiers have in BiGG, VMH, KEGG or MetaCyc, so a group may be only a fragment of its pathway.

1. glutathione NADP plus oxidoreductase, EC 1.6.4.2, 1.8.1.7
   NADP+ + 2 Reduced glutathione ⇌ H+ + NADPH + Oxidized glutathione  (cytosol)
   Genes: Photobacterium_phosphoreum_S20_bc16__testmultiplegenomes.RAST.CDS.1833

2. glutathione gamma glutamylaminopeptidase, EC 2.3.2.2, 3.4.19.13
   H2O + Reduced glutathione ⇌ L-Glutamate + Cys Gly  (cytosol)
   Genes: Photobacterium_phosphoreum_S20_bc16__testmultiplegenomes.RAST.CDS.1686 or Photobacterium_phosphoreum_S20_bc16__testmultiplegenomes.RAST.CDS.1685

3. L cysteinylglycine dipeptidase, EC 3.4.11.1, 3.4.11.2, 3.4.11.23
   H2O + Cys Gly ⇌ Glycine + L-Cysteine  (cytosol)
   Genes: Photobacterium_phosphoreum_S20_bc16__testmultiplegenomes.RAST.CDS.2366 or Photobacterium_phosphoreum_S20_bc16__testmultiplegenomes.RAST.CDS.300 or (Photobacterium_phosphoreum_S20_bc16__testmultiplegenomes.RAST.CDS.3905 or Photobacterium_phosphoreum_S20_bc16__testmultiplegenomes.RAST.CDS.1409) or (Photobacterium_phosphoreum_S20_bc16__testmultiplegenomes.RAST.CDS.1168 or Photobacterium_phosphoreum_S20_bc16__testmultiplegenomes.RAST.CDS.1167)

4. L glutamate L cysteine gamma ligase ADP forming, EC 6.3.2.2
   ATP + L-Glutamate + L-Cysteine → H+ + ADP + Phosphate + Gamma-L-Glutamyl-L-cysteine  (cytosol)
   Genes: Photobacterium_phosphoreum_S20_bc16__testmultiplegenomes.RAST.CDS.2297

5. gamma L glutamyl L cysteine glycine ligase ADP forming, EC 6.3.2.3
   ATP + Glycine + Gamma-L-Glutamyl-L-cysteine → H+ + ADP + Phosphate + Reduced glutathione  (cytosol)
   Genes: Photobacterium_phosphoreum_S20_bc16__testmultiplegenomes.RAST.CDS.2215 or Photobacterium_phosphoreum_S20_bc16__testmultiplegenomes.RAST.CDS.939

6. gamma L glutamyl L cysteinyl glycine spermidine ligase ADP forming, EC 6.3.1.8, 6.3.1.9
   ATP + Reduced glutathione + Spermidine → H+ + ADP + Phosphate + Glutathionylspermidine  (cytosol)
   Genes: Photobacterium_phosphoreum_S20_bc16__testmultiplegenomes.RAST.CDS.76

7. gamma L glutamyl L cysteinyl glycine spermidine amidase, EC 3.5.1.-, 3.5.1.78
   H2O + Glutathionylspermidine ⇌ Reduced glutathione + Spermidine  (cytosol)
   Genes: Photobacterium_phosphoreum_S20_bc16__testmultiplegenomes.RAST.CDS.76